# Phytohormone action > salicylic acid > transport > salicylic acid transporter (EDS5)

Organism: Cenchrus purpureus
Source: MapMan bin assignment (PLAZA 5.0)

Genes assigned to this bin (2):
- GWHGAORA015057
- GWHGAORA058096

Identifier: 11.8.4.1
Parent bin: Phytohormone action > salicylic acid > transport
